MapMan bin: Vesicle trafficking > post-Golgi trafficking > target membrane fusion > membrane fusion complexes > Qc-type SNARE components > Bs14-group component
Species: Setaria italica
Database: MapMan bin assignment (PLAZA 5.0)
Identifier: 22.3.5.1.4.4
Parent bin: Vesicle trafficking > post-Golgi trafficking > target membrane fusion > membrane fusion complexes > Qc-type SNARE components

Genes assigned to this bin (2):
- Seita.1G369900
- Seita.6G253000
